Organism: Metarhizium album ARSEF 1941. Proteins placed by automatic annotation (unreviewed entries).

Sub-pathway: glycerone phosphate from glycerol (oxidative route)
Step 2 of 2: glycerone kinase (EC 2.7.1.29); triokinase (EC 2.7.1.28). Genes: MAM_07108 (A0A0B2WMZ3), MAM_00482 (A0A0B2X854)
  dihydroxyacetone + ATP = dihydroxyacetone phosphate + ADP + H(+) [RHEA:15773]
  D-glyceraldehyde + ATP = D-glyceraldehyde 3-phosphate + ADP + H(+) [RHEA:13941]

Pathway: glycerol fermentation (polyol metabolism) in Metarhizium album ARSEF 1941.
